# Potri.016G001100 targets

Organism: Populus trichocarpa
Source: PlantRegMap
Method: promoter scan with the factor's binding motif, no further support

Genes with the motif in their promoter (223):
Potri.001G006500 Potri.001G068000 Potri.001G102900 Potri.001G126700 Potri.001G171400 Potri.001G231600 Potri.001G231900 Potri.001G232200 Potri.001G232500 Potri.001G244000 Potri.001G282100 Potri.001G282900 Potri.001G306400 Potri.001G309600 Potri.001G346800 Potri.001G361800 Potri.001G376500 Potri.001G379100 Potri.001G390300 Potri.001G416100 Potri.001G424300 Potri.001G426800 Potri.001G458300 Potri.001G459900 Potri.002G023300
Potri.002G036700 Potri.002G036900 Potri.002G047600 Potri.002G054900 Potri.002G069600 Potri.002G071800 Potri.002G124700 Potri.002G133600 Potri.002G148700 Potri.002G183000 Potri.002G183200 Potri.002G183300 Potri.003G016800 Potri.003G016900 Potri.003G018000 Potri.003G034000 Potri.003G052200 Potri.003G052300 Potri.003G058200 Potri.003G059400 Potri.003G080400 Potri.003G129000 Potri.003G183100 Potri.003G200000 Potri.004G001400
Potri.004G006600 Potri.004G014200 Potri.004G024200 Potri.004G049300 Potri.004G072500 Potri.004G109700 Potri.004G126000 Potri.004G175300 Potri.004G177300 Potri.004G177400 Potri.004G197400 Potri.004G201800 Potri.004G205100 Potri.004G210400 Potri.004G213400 Potri.004G230200 Potri.004G231800 Potri.004G235800 Potri.005G044100 Potri.005G052500 Potri.005G058900 Potri.005G067400 Potri.005G068600 Potri.005G081800 Potri.005G086700
Potri.005G145600 Potri.005G176200 Potri.005G185500 Potri.005G190200 Potri.005G212200 Potri.005G212300 Potri.005G233400 Potri.005G237800 Potri.005G246000 Potri.005G246800 Potri.006G010600 Potri.006G015500 Potri.006G017000 Potri.006G030900 Potri.006G051800 Potri.006G057900 Potri.006G081900 Potri.006G109600 Potri.006G110700 Potri.006G133300 Potri.006G211700 Potri.006G214800 Potri.006G220500 Potri.006G244700 Potri.006G245900
Potri.007G007300 Potri.007G039300 Potri.007G059300 Potri.007G059400 Potri.007G063300 Potri.007G065600 Potri.007G066400 Potri.007G076700 Potri.007G085600 Potri.007G099000 Potri.007G117100 Potri.007G135800 Potri.007G138200 Potri.007G140600 Potri.008G010200 Potri.008G014800 Potri.008G026400 Potri.008G057900 Potri.008G086800 Potri.008G110700 Potri.008G112900 Potri.008G117300 Potri.008G117600 Potri.008G121700 Potri.008G129800
Potri.008G168700 Potri.008G209800 Potri.008G213300 Potri.009G017100 Potri.009G047400 Potri.009G066900 Potri.009G070600 Potri.009G073200 Potri.009G078100 Potri.009G089600 Potri.009G144600 Potri.009G164700 Potri.009G168300 Potri.010G049600 Potri.010G055400 Potri.010G088100 Potri.010G094200 Potri.010G150600 Potri.010G157000 Potri.010G170100 Potri.010G175700 Potri.010G182000 Potri.011G016400 Potri.011G023400 Potri.011G075600
Potri.011G082800 Potri.011G110700 Potri.011G126600 Potri.011G140300 Potri.011G155700 Potri.011G169900 Potri.012G075500 Potri.012G084800 Potri.012G101500 Potri.012G106600 Potri.013G037200 Potri.013G052400 Potri.013G081700 Potri.013G089500 Potri.013G120500 Potri.014G031000 Potri.014G037200 Potri.014G049900 Potri.014G062600 Potri.014G063000 Potri.014G068100 Potri.014G146700 Potri.014G148700 Potri.014G183300 Potri.015G015500
Potri.015G015600 Potri.015G077500 Potri.015G086500 Potri.015G093900 Potri.015G113500 Potri.016G030500 Potri.016G050700 Potri.016G052300 Potri.016G133400 Potri.016G138400 Potri.016G142900 Potri.016G143600 Potri.016G143700 Potri.017G053200 Potri.017G069600 Potri.017G074800 Potri.017G093700 Potri.017G107100 Potri.017G113500 Potri.017G140100 Potri.017G154400 Potri.018G072300 Potri.018G075000 Potri.018G077300 Potri.018G100800
Potri.018G119500 Potri.018G122700 Potri.018G133900 Potri.018G149500 Potri.019G017700 Potri.019G053000 Potri.019G069300 Potri.019G074500 Potri.019G105600 Potri.019G106000 Potri.019G109800 Potri.T002400 Potri.T018200 Potri.T018700 Potri.T033000 Potri.T041100 Potri.T123200 Potri.T157700 Potri.T165000 Potri.T166000 Potri.T166200 Potri.T167800 Potri.T168800
